Organism: Spirodela polyrhiza
Source: MapMan bin assignment (MapMan store resource 545)

Sensor protein (1):
spipo2g0093400

Sensor protein (1):
spipo6g0031800

Transcriptional coactivator (1):
spipo9g0066300

MapMan bin: External stimuli response > temperature > sensing and signalling
Identifier: 26.4.1
Parent bin: External stimuli response > temperature
Child terms with annotated genes: External stimuli response > temperature > sensing and signalling > temperature sensor protein (CNGC2) (1); External stimuli response > temperature > sensing and signalling > temperature sensor protein (PHY-B) (1); External stimuli response > temperature > sensing and signalling > transcriptional coactivator (HEMERA) (1)
